Propanoate degradation in [Actinobacillus] rossii

Class: Organic acid metabolism. Proteins placed by automatic annotation (unreviewed entries).

Member: aconitate hydratase (EC 4.2.1.3); 2-methylisocitrate dehydratase (EC 4.2.1.99). Genes: acnB (NCTC10801_02687, A0A380U4L4)
  citrate = D-threo-isocitrate [RHEA:10336]
  (2S,3R)-3-hydroxybutane-1,2,3-tricarboxylate = 2-methyl-cis-aconitate + H2O [RHEA:17941]
